Organism: Desulfonispora thiosulfatigenes DSM 11270. Proteins placed by automatic annotation (unreviewed entries).

Member: D-alanine--D-alanine ligase (EC 6.3.2.4). Genes: ddl (SAMN00017405_0351, A0A1W1VQL0)
  2 D-alanine + ATP = D-alanyl-D-alanine + ADP + phosphate + H(+) [RHEA:11224]
Member: UDP-N-acetylmuramate dehydrogenase (EC 1.3.1.98). Genes: murB (SAMN00017405_1529, A0A1W1VSS1)
  UDP-N-acetyl-alpha-D-muramate + NADP(+) = UDP-N-acetyl-3-O-(1-carboxyvinyl)-alpha-D-glucosamine + NADPH + H(+) [RHEA:12248]
Member: glutamate racemase (EC 5.1.1.3). Genes: murI (SAMN00017405_0609, A0A1W1V872)
  L-glutamate = D-glutamate [RHEA:12813]
Member: UDP-N-acetylmuramoyl-L-alanine--D-glutamate ligase (EC 6.3.2.9). Genes: murD (SAMN00017405_1533, A0A1W1VST1)
  UDP-N-acetyl-alpha-D-muramoyl-L-alanine + D-glutamate + ATP = UDP-N-acetyl-alpha-D-muramoyl-L-alanyl-D-glutamate + ADP + phosphate + H(+) [RHEA:16429]
Member: UDP-N-acetylglucosamine 1-carboxyvinyltransferase (EC 2.5.1.7). Genes: murA (SAMN00017405_1863, A0A1W1V4L3), murA (SAMN00017405_1528, A0A1W1VST9)
  phosphoenolpyruvate + UDP-N-acetyl-alpha-D-glucosamine = UDP-N-acetyl-3-O-(1-carboxyvinyl)-alpha-D-glucosamine + phosphate [RHEA:18681]
Member: UDP-N-acetylmuramate--L-alanine ligase (EC 6.3.2.8). Genes: murC (SAMN00017405_1530, A0A1W1VSW8)
  UDP-N-acetyl-alpha-D-muramate + L-alanine + ATP = UDP-N-acetyl-alpha-D-muramoyl-L-alanine + ADP + phosphate + H(+) [RHEA:23372]
Member: UDP-N-acetylmuramoyl-L-alanyl-D-glutamate--2,6-diaminopimelate ligase (EC 6.3.2.13). Genes: murE (SAMN00017405_1536, A0A1W1VSU1)
  UDP-N-acetyl-alpha-D-muramoyl-L-alanyl-D-glutamate + meso-2,6-diaminopimelate + ATP = UDP-N-acetyl-alpha-D-muramoyl-L-alanyl-gamma-D-glutamyl-meso-2,6-diaminopimelate + ADP + phosphate + H(+) [RHEA:23676]
Member: peptidoglycan glycosyltransferase (EC 2.4.99.28). Genes: rodA (SAMN00017405_1918, A0A1W1VGV0), SAMN00017405_1432 (A0A1W1VRH3)
  [GlcNAc-(1->4)-Mur2Ac(oyl-L-Ala-gamma-D-Glu-L-Lys-D-Ala-D-Ala)](n)-di-trans,octa-cis-undecaprenyl diphosphate + beta-D-GlcNAc-(1->4)-Mur2Ac(oyl-L-Ala-gamma-D-Glu-L-Lys-D-Ala-D-Ala)-di-trans,octa-cis-undecaprenyl diphosphate = [GlcNAc-(1->4)-Mur2Ac(oyl-L-Ala-gamma-D-Glu-L-Lys-D-Ala-D-Ala)](n+1)-di-trans,octa-cis-undecaprenyl diphosphate + di-trans,octa-cis-undecaprenyl diphosphate + H(+) [RHEA:23708]
Member: UDP-N-acetylmuramoyl-tripeptide--D-alanyl-D-alanine ligase (EC 6.3.2.10). Genes: murF (SAMN00017405_1535, A0A1W1VSW6)
  D-alanyl-D-alanine + UDP-N-acetyl-alpha-D-muramoyl-L-alanyl-gamma-D-glutamyl-meso-2,6-diaminopimelate + ATP = UDP-N-acetyl-alpha-D-muramoyl-L-alanyl-gamma-D-glutamyl-meso-2,6-diaminopimeloyl-D-alanyl-D-alanine + ADP + phosphate + H(+) [RHEA:28374]
Member: phospho-N-acetylmuramoyl-pentapeptide-transferase (EC 2.7.8.13). Genes: mraY (SAMN00017405_1534, A0A1W1VSS5)
  UDP-N-acetyl-alpha-D-muramoyl-L-alanyl-gamma-D-glutamyl-meso-2,6-diaminopimeloyl-D-alanyl-D-alanine + di-trans,octa-cis-undecaprenyl phosphate = di-trans,octa-cis-undecaprenyl diphospho-N-acetyl-alpha-D-muramoyl-L-alanyl-D-glutamyl-meso-2,6-diaminopimeloyl-D-alanyl-D-alanine + UMP [RHEA:28386]
Member: undecaprenyldiphospho-muramoylpentapeptide beta-N-acetylglucosaminyltransferase (EC 2.4.1.227). Genes: murG (SAMN00017405_1531, A0A1W1VSU7)
  di-trans,octa-cis-undecaprenyl diphospho-N-acetyl-alpha-D-muramoyl-L-alanyl-D-glutamyl-meso-2,6-diaminopimeloyl-D-alanyl-D-alanine + UDP-N-acetyl-alpha-D-glucosamine = di-trans,octa-cis-undecaprenyl diphospho-[N-acetyl-alpha-D-glucosaminyl-(1->4)]-N-acetyl-alpha-D-muramoyl-L-alanyl-D-glutamyl-meso-2,6-diaminopimeloyl-D-alanyl-D-alanine + UDP + H(+) [RHEA:31227]
Other members. Genes: SAMN00017405_1185 (A0A1W1V0E0), SAMN00017405_1367 (A0A1W1VC81), murJ (SAMN00017405_1373, A0A1W1VCB5), SAMN00017405_1412 (A0A1W1VDN2), SAMN00017405_0118 (A0A1W1VKS9), SAMN00017405_0154 (A0A1W1VL99), SAMN00017405_0353 (A0A1W1VQL6)

Pathway: peptidoglycan biosynthesis (cell wall biogenesis) in Desulfonispora thiosulfatigenes DSM 11270.
